# Chloroalkane and chloroalkene degradation - Vibrio metoecus
KEGG pathway vmt00625
Organism: Vibrio metoecus (Prokaryotes > Bacteria > other Gammaproteobacteria > Vibrio)
Projected from a reference pathway through KEGG orthologs, so not all of it need apply to this organism.
Class: Metabolism > Xenobiotics biodegradation and metabolism

Reactions
  trans-3-Chloro-2-propene-1-ol => trans-3-Chloroallyl aldehyde. trans-3-Chloro-2-propene-1-ol + NAD+ <=> trans-3-Chloroallyl aldehyde + NADH + H+ (R05233, EC 1.1.1.1). Catalysed by acetaldehyde dehydrogenase / alcohol dehydrogenase: adhE (QYQ96_04270).
  cis-3-Chloro-2-propene-1-ol => cis-3-Chloroallyl aldehyde. cis-3-Chloro-2-propene-1-ol + NAD+ <=> cis-3-Chloroallyl aldehyde + NADH + H+ (R05234, EC 1.1.1.1). Catalysed by acetaldehyde dehydrogenase / alcohol dehydrogenase: adhE.
